Arachidonic acid metabolism - Shewanella rhizosphaerae
KEGG pathway srhs00590
Organism: Shewanella rhizosphaerae (Prokaryotes > Bacteria > other Gammaproteobacteria > Shewanella)
Projected from a reference pathway through KEGG orthologs, so not all of it need apply to this organism.
Class: Metabolism > Lipid metabolism

[Reactions]
  Phosphatidylcholine <=> Arachidonate. Phosphatidylcholine + H2O <=> 1-Acyl-sn-glycero-3-phosphocholine + Arachidonate (R01317, EC 3.1.1.4). Catalysed by phospholipase A1/A2: K0I63_03460.
  Leukotriene A4 => Leukotriene B4. Leukotriene A4 + H2O <=> Leukotriene B4 (R03057, EC 3.3.2.6). Catalysed by leukotriene-A4 hydrolase: K0I63_14170.
